Urate degradation in Ramlibacter rhizophilus

Class: Purine metabolism. Proteins placed by automatic annotation (unreviewed entries).

Sub-pathway: (S)-allantoin from urate
Step 3 of 3: 2-oxo-4-hydroxy-4-carboxy-5-ureidoimidazoline decarboxylase (EC 4.1.1.97). Genes: uraD (EZ242_04520, A0A4Z0C0G5)
  5-hydroxy-2-oxo-4-ureido-2,5-dihydro-1H-imidazole-5-carboxylate + H(+) = (S)-allantoin + CO2 [RHEA:26301]

Not placed at a step:
Other members. Genes: uraD (EZ242_07535, A0A4Z0BPI0)
